One subsystem of Psteckii (Penicillium-GEMs), a genome-scale metabolic model of Penicillium steckii: 8 reactions and 4 genes.
The model file names no subsystems; reactions are grouped by the subsystem or pathway that their identifiers have in BiGG, VMH, KEGG or MetaCyc, so a group may be only a fragment of its pathway.

reaction | equation | compartment | EC | gene rule | PMID
no name ENZRXN-16084 | 2,5-diamino-6-(5-phospho-D-ribosylamino)pyrimidin-4(3H)-one + H+ + NADH → NAD+ + 2,5-diamino-6-(5-phospho-D-ribitylamino)pyrimidin-4(3H)-one | CCO-CYTOSOL | - | - | -
2,5-diamino-6-(5-phosphoribitylamino)pyrimidin-4(3H)-one deaminase | H2O + H+ + 2,5-diamino-6-(5-phospho-D-ribitylamino)pyrimidin-4(3H)-one → ammonium + 5-amino-6-(5-phospho-D-ribitylamino)uracil | CCO-CYTOSOL | - | PENSP13T00000005184 | -
5-amino-6-(5-phosphoribitylamino)uracil phosphatase | H2O + 5-amino-6-(5-phospho-D-ribitylamino)uracil → phosphate + 5-amino-6-(D-ribitylamino)uracil | CCO-CYTOSOL | - | - | -
no name LUMAZINESYN-ENZRXN | 5-amino-6-(D-ribitylamino)uracil + 1-deoxy-L-glycero-tetrulose 4-phosphate → 2 H2O + H+ + phosphate + 6,7-dimethyl-8-(1-D-ribityl)lumazine | CCO-CYTOSOL | - | - | -
no name ENZRXN-16072 | H+ + 2 6,7-dimethyl-8-(1-D-ribityl)lumazine → riboflavin + 5-amino-6-(D-ribitylamino)uracil | CCO-CYTOSOL | - | PENSP13T00000005910 | -
no name ENZRXN-14822 | riboflavin + CTP → FMN + H+ + CDP | CCO-CYTOSOL | - | - | -
no name ENZRXN66-2719 | H+ + ATP + FMN → diphosphate + FAD | CCO-CYTOSOL | - | PENSP13T00000004458 | -
no name ENZRXN-16086 | D-ribulose 5-phosphate → formate + 1-deoxy-L-glycero-tetrulose 4-phosphate + H+ | CCO-CYTOSOL | - | PENSP13T00000005587 | -

Genes: PENSP13T00000005184, PENSP13T00000005587, PENSP13T00000004458, PENSP13T00000005910

Subsystem: flavin biosynthesis II (archaea)